Pathway: Two-component system - Citrobacter amalonaticus Y19
KEGG pathway cama02020
Organism: Citrobacter amalonaticus Y19 (Prokaryotes > Bacteria > Enterobacteria > Citrobacter)
Genes are placed on KEGG's reference pathway by orthology. The organism may not use every step.
Class: Environmental Information Processing > Signal transduction

Two-component signal transduction systems enable bacteria to sense, respond, and adapt to changes in their environment or in their intracellular state. Each two-component system consists of a sensor protein-histidine kinase (HK) and a response regulator (RR). In the prototypical two-component pathway, the sensor HK phosphorylates its own conserved His residue in response to a signal(s) in the environment. Subsequently, the phosphoryl group of HK is transferred onto a specific Asp residue on the RR. The activated RR can then effect changes in cellular physiology, often by regulating gene expression. Two-component pathways thus often enable cells to sense and respond to stimuli by inducing changes in transcription.

Interactions and regulation (reference wiring, genes placed by orthology)
  Orthophosphate is linked to phoR (relation type not given).
  phoR activates F384_01655 [phoB] by phosphorylation.
  F384_01655 [phoB] induces expression of F384_01590 [ALP].
  Nitrate/Nitrite is linked to F384_08260 [narX] and F384_13635 [narQ] (relation type not given).
  F384_08260 [narX] activates F384_08265 [narL] by phosphorylation.
  F384_08265 [narL] represses expression of F384_23920 [frdA], F384_23915 [frdB], F384_23910 [frdC] and F384_23905 [frdD].
  F384_08265 [narL] induces expression of narZ, narH, F384_07245 [narJ]/F384_08235 [narJ], narI, F384_07195 [fdnG]/F384_07200 [fdnG], F384_07190 [fdnH] and F384_07185 [fdnI].
  F384_13635 [narQ] activates F384_11770 [narP] and F384_08265 [narL] by phosphorylation.
  F384_11770 [narP] induces expression of F384_07195 [fdnG]/F384_07200 [fdnG], F384_07190 [fdnH] and F384_07185 [fdnI].
  Magnesium cation is linked to F384_05595 [phoQ] (relation type not given).
  F384_05595 [phoQ] activates F384_05600 [phoP] by phosphorylation.
  Polymyxin B is linked to F384_05595 [phoQ] (relation type not given).
  Potassium cation is linked to envZ (relation type not given).
  envZ activates ompR by phosphorylation.
  ompR induces expression of F384_11890 [ompC] and F384_04465 [ompF].
  D-Glucose 6-phosphate is linked to F384_01485 [uhpC] (relation type not given).
  L-Fucose is linked to F384_01490 [fusK] (relation type not given).
  F384_01490 [fusK] activates F384_01495 [fusR] by phosphorylation.
  F384_06645 [rstB] activates F384_06655 [rstA] by phosphorylation.
  cpxA activates F384_21265 [cpxR] by phosphorylation.
  F384_21265 [cpxR] induces expression of F384_00850 [degP] and F384_17065 [mzrA].
  F384_17065 [mzrA] activates envZ.
  F384_26080 [creC] activates F384_26075 [creB] by phosphorylation.
  D-Glucose is linked to the complex of F384_11905 [rcsC] + rcsF (relation type not given).
  The complex of F384_11905 [rcsC] + rcsF activates F384_11895 [rcsD] by phosphorylation.
  F384_11895 [rcsD] activates the complex of rcsA + F384_11900 [rcsB] by phosphorylation.
  F384_09370 [sdiA] activates sirA.
  F384_14670 [csrA] induces expression of F384_15095 [barA].
  F384_15095 [barA] activates sirA by phosphorylation.
  Fe3+ is linked to F384_22925 [basS] (relation type not given).
  F384_22925 [basS] activates F384_22930 [basR] by phosphorylation.
  F384_22930 [basR] induces expression of F384_12065 [arnB].
  Copper is linked to F384_23535 [cusS] group (F384_23535 [cusS], F384_02345 [cusS], F384_01285 [cusS], F384_23455 [cusS]) (relation type not given).
  F384_23535 [cusS] group activates F384_23530 [cusR] group (F384_23530 [cusR], F384_02350 [cusR], F384_01290 [cusR], F384_23460 [cusR]) by phosphorylation.
  F384_23530 [cusR] group induces expression of F384_23525 [cusC]/F384_02355 [cusC], F384_23520 [cusF]/F384_02360 [cusF], F384_23515 [cusB]/F384_02365 [cusB] and F384_02370 [cusA]/F384_23510 [cusA].
  F384_11150 [baeS] activates F384_11155 [baeR] by phosphorylation.
  F384_11155 [baeR] induces expression of F384_11145 [mdtD] and F384_13640 [acrD].
  F384_11155 [baeR] represses expression of F384_11130 [mdtA], F384_11135 [mdtB] and F384_11140 [mdtC].
  F384_15635 [evgS] activates F384_15640 [evgA] by phosphorylation.
  L-Noradrenaline/L-Adrenaline activates F384_25125 [qseC].
  F384_25125 [qseC] activates F384_25130 [qseB] by phosphorylation.
  F384_25130 [qseB] induces expression of F384_09405 [fliC], fliA, F384_09200 [motA], F384_09210 [flhD] and F384_09205 [flhC].
  Potassium cation activates F384_03075 [kdpD].
  F384_03075 [kdpD] activates F384_03070 [kdpE] by phosphorylation.
  F384_03070 [kdpE] induces expression of F384_03090 [kdpA], F384_03085 [kdpB], F384_03080 [kdpC] and kdpF.
  Ubiquinone/Menaquinone/2-Demethylmenaquinone inhibits F384_17675 [arcB].
  F384_17675 [arcB] activates F384_26090 [arcA] by phosphorylation.
  F384_00870 [glnD] activates F384_14010 [glnB].
  F384_14010 [glnB] activates glnL.
  glnL activates glnG by phosphorylation.
  glnG induces expression of glnA.
  Acetoacetate is linked to F384_11910 [atoS] (relation type not given).
  F384_11910 [atoS] activates F384_11915 [atoC] by phosphorylation.
  F384_11915 [atoC] induces expression of F384_18575 [atoD]/F384_11920 [atoD], F384_18580 [atoA]/F384_11925 [atoA], F384_11930 [atoE] and F384_15415 [ACAT]/F384_18585 [ACAT]/F384_11935 [ACAT].
  Zinc cation/Lead is linked to F384_22030 [zraS] (relation type not given).
  F384_22030 [zraS] activates F384_22035 [zraR] by phosphorylation.
  F384_22035 [zraR] induces expression of zraP.
  Nitrogen is linked to glnL (relation type not given).
  L-Noradrenaline/L-Adrenaline is linked to F384_25125 [qseC] (relation type not given).
  F384_25125 [qseC] indirectly activates F384_14025 [glrK].
  F384_14025 [glrK] activates the complex of F384_14015 [glrR] + F384_17635 [rpoN] by phosphorylation.
  The complex of F384_09190 [cheA] + F384_07305 [aer] group (F384_07305 [aer], F384_24640 [aer], F384_06960 [tsr], F384_16270 [tsr], F384_24645 [tar], F384_09150 [tar], F384_07550 [trg], F384_09145 [tap], F384_07105 [mcp], F384_08440 [mcp], F384_25225 [mcp]) + F384_09185 [cheW] activates F384_09130 [cheY], F384_09135 [cheB] and F384_12150 [cheV] by phosphorylation.
  F384_09135 [cheB] inhibits F384_07305 [aer] group by demethylation.
  F384_09140 [cheR] activates F384_07305 [aer] group by methylation.
  Citrate is linked to dpiB (relation type not given).
  dpiB activates dpiA by phosphorylation.
  dpiA induces expression of F384_02740 [citC], F384_02735 [citD], F384_02730 [citE], F384_02725 [citF], F384_02720 [citX], F384_01175 [citG]/F384_02715 [citG] and F384_02710 [citT].
  Fumarate is linked to F384_22975 [dcuS] (relation type not given).
  F384_22975 [dcuS] activates F384_22970 [dcuR] by phosphorylation.
  F384_22970 [dcuR] induces expression of F384_22965 [dcuB].
  Tetrathionate is linked to F384_27245 [ttrS]/F384_06295 [ttrS] (relation type not given).
  F384_27245 [ttrS]/F384_06295 [ttrS] activates F384_27240 [ttrR]/F384_06300 [ttrR] by phosphorylation.
  F384_27240 [ttrR]/F384_06300 [ttrR] induces expression of F384_27260 [ttrA]/F384_06280 [ttrA], F384_27250 [ttrB]/F384_06290 [ttrB] and F384_27255 [ttrC]/F384_06285 [ttrC].
  F384_05305 [flgM] inhibits fliA.

Genes
  phoR (F384_01660): phosphate regulon sensor protein [K07636; EC 2.7.13.3]
  F384_01655: transcriptional regulator PhoB [K07657]
  F384_01590: alkaline phosphatase [K01077; EC 3.1.3.1]
  F384_20295: phosphate ABC transporter substrate-binding protein [K02040]
  F384_05595: sensor protein PhoQ [K07637; EC 2.7.13.3]
  F384_05600: transcriptional regulator [K07660]
  envZ (F384_18480): osmolarity sensor protein [K07638; EC 2.7.13.3]
  ompR (F384_18485): osmolarity response regulator [K07659]
  F384_11890: membrane protein [K09475]
  F384_04465: porin [K09476]
  cpxA (F384_21260): two-component sensor protein [K07640; EC 2.7.13.3]
  F384_21265: transcriptional regulator [K07662]
  F384_17065: EnvZ/OmpR regulon moderator [K25864]
  F384_06645: sensor protein RstB [K07639; EC 2.7.13.3]
  F384_06655: transcriptional regulator [K07661]
  F384_00850: serine endoprotease [K04771; EC 3.4.21.107]
  F384_26080: histidine kinase [K07641; EC 2.7.13.3]
  F384_26075: transcriptional regulator [K07663]
  F384_11150: histidine kinase [K07642; EC 2.7.13.3]
  F384_11155: transcriptional regulator [K07664]
  F384_11130: multidrug transporter [K07799]
  F384_11135: multidrug transporter [K07788]
  F384_11140: multidrug transporter [K07789]
  F384_11145: transporter [K18326]
  F384_13640: multidrug transporter [K18324]
  F384_22925: sensor protein BasS/PmrB [K07643; EC 2.7.13.3]
  F384_22930: transcriptional regulator [K07771]
  F384_12065: UDP-4-amino-4-deoxy-L-arabinose-oxoglutarate aminotransferase [K07806; EC 2.6.1.87]
  F384_23535: histidine kinase [K07644; EC 2.7.13.3]
  F384_02345: histidine kinase [K07644; EC 2.7.13.3]
  F384_01285: histidine kinase [K07644; EC 2.7.13.3]
  F384_23455: histidine kinase [K07644; EC 2.7.13.3]
  F384_23530: transcriptional regulator [K07665]
  F384_02350: transcriptional regulator [K07665]
  F384_01290: transcriptional regulator [K07665]
  F384_23460: transcriptional regulatory protein PcoR [K07665]
  F384_23525: membrane protein [K07796]
  F384_02355: copper transporter [K07796]
  F384_23520: copper ABC transporter substrate-binding protein [K07810]
  F384_02360: copper-binding protein [K07810]
  F384_23515: copper resistance protein [K07798]
  F384_02365: copper resistance protein [K07798]
  F384_02370: cation transporter [K07787]
  F384_23510: cation transporter [K07787]
  F384_25125: sensor protein QseC [K07645; EC 2.7.13.3]
  F384_25130: transcriptional regulator [K07666]
  F384_09210: transcriptional regulator [K02403]
  F384_09205: transcriptional regulator [K02402]
  F384_09405: flagellin [K02406]
  fliA (F384_09400): flagellar biosynthesis sigma factor [K02405]
  F384_09200: flagellar motor protein MotA [K02556]
  F384_03075: sensor protein KdpD [K07646; EC 2.7.13.3]
  F384_03070: transcriptional regulator [K07667]
  F384_03090: potassium-transporting ATPase subunit A [K01546]
  F384_03085: potassium-transporting ATPase subunit B [K01547; EC 7.2.2.6]
  F384_03080: potassium-transporting ATPase subunit C [K01548]
  kdpF (F384_03095): potassium-transporting ATPase subunit F [K01545]
  F384_17675: aerobic respiration control sensor protein ArcB [K07648; EC 2.7.13.3]
  F384_26090: TorR family transcriptional regulator [K07773]
  dnaA (F384_20220): chromosomal replication initiation protein [K02313]
  F384_07120: D-alanyl-D-alanine dipeptidase [K08641; EC 3.4.13.22]
  F384_08115: outer membrane receptor protein [K19611]
  F384_02570: outer membrane receptor protein [K19611]
  dpiB (F384_02745): histidine kinase [K07700; EC 2.7.13.3]
  dpiA (F384_02750): two-component response regulator DpiA [K07702]
  F384_02740: [citrate [pro-3S]-lyase] ligase [K01910; EC 6.2.1.22]
  F384_02735: citrate lyase subunit gamma [K01646]
  F384_02730: citrate lyase subunit beta [K01644; EC 4.1.3.34]
  F384_02725: citrate lyase subunit alpha [K01643; EC 2.8.3.10]
  F384_02720: 2-(5'-triphosphoribosyl)-3'-dephospho CoA synthase [K05964; EC 2.7.7.61]
  F384_01175: hypothetical protein [K05966; EC 2.4.2.52]
  F384_02715: 2-(5'-triphosphoribosyl)-3'-dephospho CoA synthase [K05966; EC 2.4.2.52]
  F384_02710: citrate:succinate antiporter [K09477]
  F384_22975: histidine kinase [K07701; EC 2.7.13.3]
  F384_22970: transcriptional regulator [K07703]
  F384_22965: C4-dicarboxylate transporter [K07792]
  F384_07160: NAD-dependent malic enzyme [K00027; EC 1.1.1.38]
  F384_08260: nitrate/nitrite sensor protein NarX [K07673; EC 2.7.13.3]
  F384_08265: transcriptional regulator NarL [K07684]
  F384_13635: nitrate/nitrite sensor protein NarQ [K07674; EC 2.7.13.3]
  F384_11770: transcriptional regulator NarP [K07685]
  narZ (F384_07235): nitrate reductase [K00370; EC 1.7.5.1, 1.7.99.-]
  narZ (F384_08245): nitrate reductase [K00370; EC 1.7.5.1, 1.7.99.-]
  narH (F384_07240): nitrate reductase [K00371; EC 1.7.5.1, 1.7.99.-]
  narH (F384_08240): nitrate reductase [K00371; EC 1.7.5.1, 1.7.99.-]
  narI (F384_07250): nitrate reductase [K00374; EC 1.7.5.1, 1.7.99.-]
  narI (F384_08230): nitrate reductase [K00374; EC 1.7.5.1, 1.7.99.-]
  F384_07245: nitrate reductase [K00373]
  F384_08235: nitrate reductase [K00373]
  F384_07195: formate dehydrogenase [K08348; EC 1.17.5.3]
  F384_07200: sulfate ABC transporter substrate-binding protein [K08348; EC 1.17.5.3]
  F384_07190: formate dehydrogenase [K08349]
  F384_07185: formate dehydrogenase [K08350]
  F384_23920: fumarate reductase [K00244; EC 1.3.5.1]
  F384_23915: fumarate reductase [K00245; EC 1.3.5.1]
  F384_23910: fumarate reductase [K00246]
  F384_23905: fumarate reductase [K00247]
  F384_01485: MFS transporter [K07783]
  F384_01490: histidine kinase [K20263; EC 2.7.13.3]
  F384_01495: transcriptional regulator [K20264]
  rcsF (F384_01020): membrane protein [K06080]
  F384_11905: histidine kinase [K07677; EC 2.7.13.3]
  F384_11895: phosphotransfer intermediate protein in two-component regulatory system with RcsBC [K07676; EC 2.7.13.3]
  rcsA (F384_09520): capsule biosynthesis protein CapA [K07781]
  F384_11900: transcriptional regulator [K07687]
  F384_15095: histidine kinase [K07678; EC 2.7.13.3]
  sirA (F384_09360): response regulator [K07689]
  F384_09370: LuxR family transcriptional regulator [K07782]
  F384_14670: carbon storage regulator [K03563]
  F384_15635: histidine kinase [K07679; EC 2.7.13.3]
  F384_15640: transcriptional regulator [K07690]
  F384_09155: fimbrial protein [K27078]
  F384_09170: fimbrial protein [K27078]
  F384_09175: polyketide synthase [K27078]
  F384_09165: sigma-fimbriae chaperone protein [K07346]
  F384_09110: pilus assembly protein [K07346]
  F384_15620: fimbrial assembly protein [K07346]
  F384_19810: fimbrial assembly protein [K07347]
  F384_09115: membrane protein [K07347]
  F384_09160: fimbrial assembly protein [K07347]
  F384_14440: hypothetical protein [K07347]
  F384_15475: fimbrial assembly protein [K07347]
  F384_15615: fimbrial protein [K07347]
  F384_03690: fimbrial assembly protein [K07347]
  F384_19050: fimbrial assembly protein [K07347]
  F384_19920: hypothetical protein [K07347]
  F384_11305: fimbrial assembly protein [K07347]
  F384_00870: protein-PII uridylyltransferase [K00990; EC 2.7.7.59]
  F384_14010: nitrogen regulatory protein P-II 1 [K04751]
  glnL (F384_20945): nitrogen regulation protein NR(II) [K07708; EC 2.7.13.3]
  glnG (F384_20940): nitrogen regulation protein NR(I) [K07712]
  glnA (F384_20950): glutamine synthetase [K01915; EC 6.3.1.2]
  F384_22030: sensor protein ZraS [K07709; EC 2.7.13.3]
  F384_22035: transcriptional regulator [K07713]
  zraP (F384_22025): zinc resistance protein [K07803]
  F384_11910: histidine kinase [K07710; EC 2.7.13.3]
  F384_11915: transcriptional regulator [K07714]
  F384_18575: acetyl-CoA:acetoacetyl-CoA transferase subunit alpha [K01034; EC 2.8.3.8, 2.8.3.9]
  F384_11920: acetyl-CoA:acetoacetyl-CoA transferase subunit alpha [K01034; EC 2.8.3.8, 2.8.3.9]
  F384_18580: acetate CoA-transferase [K01035; EC 2.8.3.8, 2.8.3.9]
  F384_11925: acetate CoA-transferase [K01035; EC 2.8.3.8, 2.8.3.9]
  F384_11930: short-chain fatty acid transporter [K02106]
  F384_15415: acetyl-CoA acetyltransferase [K00626; EC 2.3.1.9]
  F384_18585: acetyl-CoA acetyltransferase [K00626; EC 2.3.1.9]
  F384_11935: acetyl-CoA acetyltransferase [K00626; EC 2.3.1.9]
  F384_19120: C4-dicarboxylate transporter [K11103]
  F384_17440: C4-dicarboxylate transporter [K11103]
  F384_17635: RNA polymerase factor sigma-54 [K03092]
  F384_14025: histidine kinase [K07711; EC 2.7.13.3]
  F384_14015: response regulator GlrR [K07715]
  F384_25235: hydrogenase 2 small subunit [K06282; EC 1.12.99.6]
  F384_25250: hydrogenase 2 large subunit [K06281; EC 1.12.99.6]
  F384_09140: chemotaxis protein CheR [K00575; EC 2.1.1.80]
  F384_07105: chemotaxis protein [K03406]
  F384_08440: hypothetical protein [K03406]
  F384_25225: chemotaxis protein [K03406]
  F384_06960: chemotaxis protein [K05874]
  F384_16270: chemotaxis protein [K05874]
  F384_24645: chemotaxis protein [K05875]
  F384_09150: chemotaxis protein [K05875]
  F384_07550: chemotaxis protein [K05876]
  F384_09145: methyl-accepting protein IV [K05877]
  F384_07305: chemotaxis protein [K03776]
  F384_24640: aerotaxis receptor Aer [K03776]
  F384_09185: chemotaxis protein CheW [K03408]
  F384_09190: chemotaxis protein CheA [K03407; EC 2.7.13.3]
  F384_09130: chemotaxis protein CheY [K03413]
  F384_09135: chemotaxis protein [K03412; EC 3.1.1.61, 3.5.1.44]
  F384_12150: chemotaxis protein CheV [K03415]
  F384_15675: C4-dicarboxylate ABC transporter permease [K11690, K21393]
  F384_27245: histidine kinase [K13040; EC 2.7.13.3]
  F384_06295: histidine kinase [K13040; EC 2.7.13.3]
  F384_27240: tetrathionate response regulatory protein TtrR [K13041]
  F384_06300: tetrathionate response regulatory protein TtrR [K13041]
  F384_27260: tetrathionate reductase subunit A [K08357]
  F384_06280: tetrathionate reductase subunit A [K08357]
  F384_27250: tetrathionate reductase subunit B [K08358]
  F384_06290: tetrathionate reductase subunit B [K08358]
  F384_27255: tetrathionate reductase subunit C [K08359]
  F384_06285: tetrathionate reductase subunit C [K08359]
  artP (F384_02875): arginine transporter ATP-binding subunit [K10004; EC 7.4.2.1]
  F384_02880: amino acid ABC transporter permease [K10002]
  F384_02885: amino acid ABC transporter permease [K10003]
  F384_02890: amino acid transporter [K10001]
  F384_18335: Crp/Fnr family transcriptional regulator [K10914]
  F384_06965: glutaminase [K01425; EC 3.5.1.2]
  F384_08375: ubiquinol-cytochrome C reductase [K00411; EC 7.1.1.8]
  F384_08385: cytochrome C [K00413]
  F384_08380: cytochrome b family protein [K00410, K00412]
  F384_07405: cytochrome D ubiquinol oxidase subunit I [K00425; EC 7.1.1.7]
  F384_03305: cytochrome d terminal oxidase subunit 1 [K00425; EC 7.1.1.7]
  F384_07410: ubiquinol oxidase subunit II [K00426; EC 7.1.1.7]
  F384_03310: cytochrome d ubiquinol oxidase subunit 2 [K00426; EC 7.1.1.7]
  F384_25060: hypothetical protein [K12340]
  F384_11090: polysaccharide export protein Wza [K01991]
  F384_11085: protein tyrosine phosphatase [K25307; EC 3.1.3.48]
  F384_11080: tyrosine protein kinase [K16692; EC 2.7.10.3]
  F384_10945: UDP-N-acetylglucosamine 2-epimerase [K01791; EC 5.1.3.14]
  F384_20560: UDP-N-acetylglucosamine 2-epimerase [K01791; EC 5.1.3.14]
  wecC (F384_20565): UDP-N-acetyl-D-mannosamine dehydrogenase [K02472; EC 1.1.1.336]
  F384_03500: acyl-CoA thioesterase [K01051; EC 3.1.1.11]
  F384_05305: hypothetical protein [K02398]
